Organism: Chlamydomonas reinhardtii
Source: MapMan bin assignment (PLAZA 5.0)

Genes assigned to this bin (1):
- CHLRE_12g521200v5 (uncharacterized protein)

MapMan bin: Cell cycle organisation > DNA replication > elongation > DNA-tracking platform > PCNA sliding clamp loader complex > component RFC1
Identifier: 13.2.3.4.2.1
Parent bin: Cell cycle organisation > DNA replication > elongation > DNA-tracking platform > PCNA sliding clamp loader complex
